Pathway: Sulfur relay system - Flavobacterium davisii
KEGG pathway fdv04122
Organism: Flavobacterium davisii (Prokaryotes > Bacteria > Bacteroidota > Flavobacterium)
Derived from the reference map by orthology, which does not show that the pathway is active here.
Only part of this genome's gene assignments is listed here.
Class: Genetic Information Processing > Folding, sorting and degradation

Ubiquitin and ubiquitin-like proteins (Ubls) are signalling messengers that control many cellular functions, such as cell proliferation, apoptosis, and DNA repair. It is suggested that Ub-protein modification evolved from prokaryotic sulfurtransfer systems. Molybdenum cofactor (Moco) and thiamin are sulfur-containing cofactors whose biosynthesis includes a key sulfur transfer step that uses unique sulfur carrier proteins, MoaD and ThiS. Ubiquitin, MoaD, and ThiS are all structurally related proteins whose C-termini are activated through adenylation by homologous E1-like enzymes. s2T biosynthesis may share similar chemistry with Moco and thiamin synthesis. In Saccharomyces cerevisiae, Urm1 and Uba4 function as part of a ubl protein conjugation system, though they have sequence homology to bacterial sulfur-transfer enzymes and the ability to function in sulfur transfer.

Interactions and regulation (reference wiring, genes placed by orthology):
- JJC05_00455 [moaD] binds JJC05_08315 [moeB].

Genes:
- JJC05_00455: MoaD/ThiS family protein [K03636]
- moaA (JJC05_00430): GTP 3',8-cyclase [K03639; EC 4.1.99.22]
- JJC05_08315: HesA/MoeB/ThiF family protein [K21029; EC 2.7.7.80]
